Organism: Gordonibacter pamelaeae 7-10-1-b. Proteins placed by automatic annotation (unreviewed entries).

Sub-pathway: 4-amino-2-methyl-5-diphosphomethylpyrimidine from 5-amino-1-(5-phospho-D-ribosyl)imidazole
Step 2 of 3: hydroxymethylpyrimidine kinase (EC 2.7.1.49); phosphooxymethylpyrimidine kinase (EC 2.7.4.7). Genes: GPA_20540 (D6E9J9)
  4-amino-5-hydroxymethyl-2-methylpyrimidine + ATP = 4-amino-2-methyl-5-(phosphooxymethyl)pyrimidine + ADP + H(+) [RHEA:23096]
  4-amino-2-methyl-5-(phosphooxymethyl)pyrimidine + ATP = 4-amino-2-methyl-5-(diphosphooxymethyl)pyrimidine + ADP [RHEA:19893]

Not placed at a step:
Member: tRNA uracil 4-sulfurtransferase (EC 2.8.1.4). Genes: thiI (GPA_33370, D6EBJ9)
  [ThiI sulfur-carrier protein]-S-sulfanyl-L-cysteine + a uridine in tRNA + 2 reduced [2Fe-2S]-[ferredoxin] + ATP + H(+) = [ThiI sulfur-carrier protein]-L-cysteine + a 4-thiouridine in tRNA + 2 oxidized [2Fe-2S]-[ferredoxin] + AMP + diphosphate [RHEA:24176]
  [ThiS sulfur-carrier protein]-C-terminal Gly-Gly-AMP + S-sulfanyl-L-cysteinyl-[cysteine desulfurase] + AH2 = [ThiS sulfur-carrier protein]-C-terminal-Gly-aminoethanethioate + L-cysteinyl-[cysteine desulfurase] + A + AMP + 2 H(+) [RHEA:43340]
Member: phosphomethylpyrimidine synthase (EC 4.1.99.17). Genes: thiC (GPA_20570, D6E9K0)
  5-amino-1-(5-phospho-beta-D-ribosyl)imidazole + S-adenosyl-L-methionine = 4-amino-2-methyl-5-(phosphooxymethyl)pyrimidine + CO + 5'-deoxyadenosine + formate + L-methionine + 3 H(+) [RHEA:24840]

Pathway: thiamine diphosphate biosynthesis (cofactor biosynthesis) in Gordonibacter pamelaeae 7-10-1-b.
